Pathway: Viral life cycle - HIV-1 - Sodalis praecaptivus
KEGG pathway sod03250
Organism: Sodalis praecaptivus (Prokaryotes > Bacteria > Enterobacteria > Sodalis)
Projected from a reference pathway through KEGG orthologs, so not all of it need apply to this organism.
Class: Genetic Information Processing > Information processing in viruses

Genes:
ppiA (Sant_0394): Peptidyl-prolyl cis-trans isomerase A (rotamase A) [K03767; EC 5.2.1.8]
